Entner-Doudoroff pathway in Marinobacter manganoxydans MnI7-9

Class: Carbohydrate metabolism. Proteins placed by automatic annotation (unreviewed entries).

Member: phosphogluconate dehydratase (EC 4.2.1.12). Genes: edd (KYE_14607, G6YVM2)
  6-phospho-D-gluconate = 2-dehydro-3-deoxy-6-phospho-D-gluconate + H2O [RHEA:17277]
